Chloroalkane and chloroalkene degradation - Ferrimonas lipolytica
KEGG pathway fes00625
Organism: Ferrimonas lipolytica (Prokaryotes > Bacteria > other Gammaproteobacteria > Ferrimonas)
Projected from a reference pathway through KEGG orthologs, so not all of it need apply to this organism.
Class: Metabolism > Xenobiotics biodegradation and metabolism

## Reactions
* 1,2-Dichloroethane => 2-Chloroethanol. 1,2-Dichloroethane + H2O <=> 2-Chloroethanol + Hydrochloric acid (R05284, EC 3.8.1.5). Catalysed by haloalkane dehalogenase: HER31_08305.
* Chloroacetic acid => Glycolate. Chloroacetic acid + H2O <=> Glycolate + Hydrochloric acid (R05287, EC 3.8.1.2). Catalysed by 2-haloacid dehalogenase: HER31_01930, HER31_02155.
* trans-1,3-Dichloropropene => trans-3-Chloro-2-propene-1-ol. trans-1,3-Dichloropropene + H2O <=> trans-3-Chloro-2-propene-1-ol + Hydrochloric acid (R05367, EC 3.8.1.5). Catalysed by haloalkane dehalogenase: HER31_08305.
* trans-3-Chloro-2-propene-1-ol => trans-3-Chloroallyl aldehyde. trans-3-Chloro-2-propene-1-ol + NAD+ <=> trans-3-Chloroallyl aldehyde + NADH + H+ (R05233, EC 1.1.1.1). Catalysed by S-(hydroxymethyl)glutathione dehydrogenase / alcohol dehydrogenase: HER31_01755; acetaldehyde dehydrogenase / alcohol dehydrogenase: adhE (HER31_07350); alcohol dehydrogenase: yiaY (HER31_02790).
* cis-1,3-Dichloropropene => cis-3-Chloro-2-propene-1-ol. cis-1,3-Dichloropropene + H2O <=> cis-3-Chloro-2-propene-1-ol + Hydrochloric acid (R05368, EC 3.8.1.5). Catalysed by haloalkane dehalogenase: HER31_08305.
* cis-3-Chloro-2-propene-1-ol => cis-3-Chloroallyl aldehyde. cis-3-Chloro-2-propene-1-ol + NAD+ <=> cis-3-Chloroallyl aldehyde + NADH + H+ (R05234, EC 1.1.1.1). Catalysed by S-(hydroxymethyl)glutathione dehydrogenase / alcohol dehydrogenase: HER31_01755; acetaldehyde dehydrogenase / alcohol dehydrogenase: adhE; alcohol dehydrogenase: yiaY.
